iMT1026V3 (YeastsModels): Methanol Metabolism
Organism: Komagataella phaffii GS115
10 reactions and 11 genes.

1. Dihydroxyacetone kinase (DHAK), EC 2.7.1.29
   ATP + Dihydroxyacetone => H+ + ADP + Dihydroxyacetone phosphate  (cytosol)
   Genes: PAS_chr3_0841

2. Dihydroxyacetone kinase (DHAKx), EC 2.7.1.29
   ATP + Dihydroxyacetone => H+ + ADP + Dihydroxyacetone phosphate  (peroxisome)
   Genes: PAS_chr3_0841

3. fructose-bisphosphate aldolase (FBAx), EC 4.1.2.13
   D-Fructose 1,6-bisphosphate <=> Glyceraldehyde 3-phosphate + Dihydroxyacetone phosphate  (peroxisome)
   Genes: PAS_chr1-1_0072 or PAS_chr1-1_0319

4. Sedoheptulose 1,7-bisphosphate D-glyceraldehyde-3-phosphate-lyase (FBA3x), EC 4.1.2.13
   Sedoheptulose 1,7-bisphosphate <=> Dihydroxyacetone phosphate + D-Erythrose 4-phosphate  (peroxisome)
   Genes: PAS_chr1-1_0072 or PAS_chr1-1_0319 or PAS_chr2-2_0338

5. transketolase (TKT2x), EC 2.2.1.1
   D-Xylulose 5-phosphate + D-Erythrose 4-phosphate <=> Glyceraldehyde 3-phosphate + D-Fructose 6-phosphate  (peroxisome)
   Genes: PAS_chr3_0834 or PAS_chr3_0832

6. transketolase (TKT1x), EC 2.2.1.1
   D-Xylulose 5-phosphate + alpha-D-Ribose 5-phosphate <=> Glyceraldehyde 3-phosphate + Sedoheptulose 7-phosphate  (peroxisome)
   Genes: PAS_chr1-4_0150 or PAS_chr3_0834 or PAS_chr3_0832

7. fructose-bisphosphatase (FBPx), EC 3.1.3.11
   H2O + D-Fructose 1,6-bisphosphate => Phosphate + D-Fructose 6-phosphate  (peroxisome)
   Genes: PAS_chr3_0868

8. Sedoheptulose bisphosphatase (SHBPH), EC 3.1.3.37
   H2O + Sedoheptulose 1,7-bisphosphate => Phosphate + Sedoheptulose 7-phosphate  (peroxisome)
   Genes: PAS_chr2-2_0177

9. ribose-5-phosphate isomerase (RPIx), EC 5.3.1.6
   alpha-D-Ribose 5-phosphate <=> D-Ribulose 5-phosphate  (peroxisome)
   Genes: PAS_chr4_0212 or PAS_chr4_0213

10. ribulose 5-phosphate 3-epimerase (RPEx), EC 5.1.3.1
   D-Ribulose 5-phosphate <=> D-Xylulose 5-phosphate  (peroxisome)

Genes: PAS_chr3_0841, PAS_chr1-1_0072, PAS_chr1-1_0319, PAS_chr3_0868, PAS_chr3_0834, PAS_chr3_0832, PAS_chr2-2_0338, PAS_chr2-2_0177, PAS_chr1-4_0150, PAS_chr4_0212, PAS_chr4_0213